Organism: Halomonas korlensis. Proteins placed by automatic annotation (unreviewed entries).

Sub-pathway: L-valine from pyruvate
Step 1 of 4: acetolactate synthase (EC 2.2.1.6). Genes: SAMN04487955_1145 (A0A1I7K191), SAMN04487955_1144 (A0A1I7K1C1)
  2 pyruvate + H(+) = (2S)-2-acetolactate + CO2 [RHEA:25249]
Step 2 of 4: ketol-acid reductoisomerase (NADP(+)) (EC 1.1.1.86); ketol-acid reductoisomerase [NAD(P)(+)] (EC 1.1.1.383). Genes: ilvC (SAMN04487955_1142, A0A1I7K162)
  (2R)-2,3-dihydroxy-3-methylbutanoate + NADP(+) = (2S)-2-acetolactate + NADPH + H(+) [RHEA:22068]
  (2R,3R)-2,3-dihydroxy-3-methylpentanoate + NADP(+) = (S)-2-ethyl-2-hydroxy-3-oxobutanoate + NADPH + H(+) [RHEA:13493]
Step 3 of 4: dihydroxy-acid dehydratase (EC 4.2.1.9). Genes: ilvD (SAMN04487955_108107, A0A1I7IX05)
  (2R,3R)-2,3-dihydroxy-3-methylpentanoate = (S)-3-methyl-2-oxopentanoate + H2O [RHEA:27694]
  (2R)-2,3-dihydroxy-3-methylbutanoate = 3-methyl-2-oxobutanoate + H2O [RHEA:24809]
Step 4 of 4: branched-chain-amino-acid transaminase (EC 2.6.1.42). Genes: ilvE (SAMN04487955_10769, A0A1I7IJ26)
  L-isoleucine + 2-oxoglutarate = (S)-3-methyl-2-oxopentanoate + L-glutamate [RHEA:24801]
  L-valine + 2-oxoglutarate = 3-methyl-2-oxobutanoate + L-glutamate [RHEA:24813]
  L-leucine + 2-oxoglutarate = 4-methyl-2-oxopentanoate + L-glutamate [RHEA:18321]
Step 4 of 4: branched-chain-amino-acid transaminase (EC 2.6.1.42). Genes: ilvE (SAMN04487955_109116, A0A1I7J6T7)
  L-valine + 2-oxoglutarate = 3-methyl-2-oxobutanoate + L-glutamate [RHEA:24813]
  L-isoleucine + 2-oxoglutarate = (S)-3-methyl-2-oxopentanoate + L-glutamate [RHEA:24801]
  L-leucine + 2-oxoglutarate = 4-methyl-2-oxopentanoate + L-glutamate [RHEA:18321]

Pathway: L-valine biosynthesis (amino-acid biosynthesis) in Halomonas korlensis.
